Pinene, camphor and geraniol degradation - Neorhizobium galegae bv. officinalis bv. officinalis HAMBI 1141
KEGG pathway ngl00907
Organism: Neorhizobium galegae bv. officinalis bv. officinalis HAMBI 1141 (Prokaryotes > Bacteria > Alphaproteobacteria > Neorhizobium)
Genes are placed on KEGG's reference pathway by orthology. The organism may not use every step.
Class: Metabolism > Metabolism of terpenoids and polyketides

## Reactions
3-Hydroxy-3-(4-methylpent-3-en-1-yl)glutaryl-CoA => 7-Methyl-3-oxo-6-octenoyl-CoA. 3-Hydroxy-3-(4-methylpent-3-en-1-yl)glutaryl-CoA <=> 7-Methyl-3-oxo-6-octenoyl-CoA + Acetate (R08090, EC 4.1.3.4). Catalysed by hydroxymethylglutaryl-CoA lyase: RG1141_CH43600.
(2E)-5-Methylhexa-2,4-dienoyl-CoA => 3-Hydroxy-5-methylhex-4-enoyl-CoA. (2E)-5-Methylhexa-2,4-dienoyl-CoA + H2O <=> 3-Hydroxy-5-methylhex-4-enoyl-CoA (R08093, EC 4.2.1.17). Catalysed by enoyl-CoA hydratase: RG1141_CH45230; 3-hydroxyacyl-CoA dehydrogenase / enoyl-CoA hydratase / 3-hydroxybutyryl-CoA epimerase: RG1141_PA05190.
3-Hydroxy-5-methylhex-4-enoyl-CoA => 5-Methyl-3-oxo-4-hexenoyl-CoA. 3-Hydroxy-5-methylhex-4-enoyl-CoA + NAD+ <=> 5-Methyl-3-oxo-4-hexenoyl-CoA + NADH + H+ (R08094, EC 1.1.1.35). Catalysed by 3-hydroxyacyl-CoA dehydrogenase / enoyl-CoA hydratase / 3-hydroxybutyryl-CoA epimerase: RG1141_PA05190.
cis-2-Methyl-5-isopropylhexa-2,5-dienoyl-CoA => 3-Hydroxy-2,6-dimethyl-5-methylene-heptanoyl-CoA. cis-2-Methyl-5-isopropylhexa-2,5-dienoyl-CoA + H2O <=> 3-Hydroxy-2,6-dimethyl-5-methylene-heptanoyl-CoA (R06411, EC 4.2.1.17). Catalysed by enoyl-CoA hydratase: RG1141_CH45230; 3-hydroxyacyl-CoA dehydrogenase / enoyl-CoA hydratase / 3-hydroxybutyryl-CoA epimerase: RG1141_PA05190.
trans-2-Methyl-5-isopropylhexa-2,5-dienoyl-CoA => 3-Hydroxy-2,6-dimethyl-5-methylene-heptanoyl-CoA. trans-2-Methyl-5-isopropylhexa-2,5-dienoyl-CoA + H2O <=> 3-Hydroxy-2,6-dimethyl-5-methylene-heptanoyl-CoA (R06412, EC 4.2.1.17). Catalysed by enoyl-CoA hydratase: RG1141_CH45230; 3-hydroxyacyl-CoA dehydrogenase / enoyl-CoA hydratase / 3-hydroxybutyryl-CoA epimerase: RG1141_PA05190.
